Sec pathway in Modestobacter marinus BC501

Genome GCF_000306785.1 (Actinomycetota); 6 of 9 orthologous groups present.

- SecA, Preprotein translocase subunit SecA (COG0653): MODMU_RS22135 (WP_014742621.1, 1021 aa)
- SecE, Preprotein translocase subunit SecE (COG0690): MODMU_RS23380 (WP_014742874.1, 161 aa)
- SecY, Preprotein translocase subunit SecY (COG0201): MODMU_RS23200 (WP_014742838.1, 436 aa)
- Srp, Signal recognition particle GTPase Srp/Ffh (COG0541): MODMU_RS20880 (WP_014742373.1, 525 aa)
- FtsY, Signal recognition particle GTPase FtsY (COG0552): MODMU_RS20910 (WP_014742379.1, 401 aa)
- YidC, Membrane protein insertase Oxa1/YidC/SpoIIIJ (COG0706): MODMU_RS26505 (WP_166503613.1, 377 aa)
Not found in this genome: SecB (COG1952), SecG (COG1314), Oxa1 (COG1422)
